Porphyrin and chlorophyll metabolism in Pandoraea pulmonicola
Subsystem of 93221.13 (emmamglass/ProbioticsAndWomensHealth), a genome-scale metabolic model of Pandoraea pulmonicola. It holds 30 reactions and 49 genes.
The model file names no subsystems; reactions are grouped by the subsystem or pathway that their identifiers have in BiGG, VMH, KEGG or MetaCyc, so a group may be only a fragment of its pathway.
Gene identifiers with a prefix, such as ppul:RO07_14695, appear to be sequence matches in KEGG and can belong to other species.

1. (S)-4-Amino-5-oxopentanoate 4,5-aminomutase, EC 5.4.3.8
   L-Glutamate1-semialdehyde ⇌ 5-Aminolevulinate  (cytosol)
   Genes: ppul:RO07_14695 or ppul:RO07_15645 or snr:SNOUR_37845

2. 5-Aminolevulinate hydro-lyase(adding 5-aminolevulinate and, EC 4.2.1.24
   2 5-Aminolevulinate → 2 H2O + H+ + Porphobilinogen  (cytosol)
   Genes: ppul:RO07_06745 or brad:BF49_6537

3. (4-[2-carboxyethyl]-3-[carboxymethyl]pyrrol-2-yl)methyltransferase (hydrolysing), EC 2.5.1.61, 4.3.1.8
   4 Porphobilinogen + H2O → 4 NH3 + Hydroxymethylbilane  (cytosol)
   Genes: ppul:RO07_15375

4. Hydroxymethylbilane hydro-lyase(cyclizing), EC 4.2.1.75
   Hydroxymethylbilane ⇌ H2O + UroporphyrinogenIII  (cytosol)
   Genes: pfib:PI93_021655

5. Uroporphyrinogen Iii Decarboxylase, EC 4.1.1.37
   UroporphyrinogenIII + 4 H+ → 4 CO2 + CoproporphyrinogenIII  (cytosol)
   Genes: ppul:RO07_07620

6. Coproporphyrinogen Iii Oxidase, EC 1.3.3.3
   CoproporphyrinogenIII + O2 + 2 H+ → ProtoporphyrinogenIX + 2 H2O + 2 CO2  (cytosol)
   Genes: ppul:RO07_02630

7. Coproporphyrinogen-Iii:S-Adenosyl-L-Methionine Oxidoreductase(Decarboxylating), EC 1.3.98.3, 1.3.99.22
   2 S-Adenosyl-L-methionine + CoproporphyrinogenIII ⇌ 2 CO2 + 2 L-Methionine + ProtoporphyrinogenIX + 2 5'-Deoxyadenosine  (cytosol)
   Genes: sti:Sthe_2394 or ppul:RO07_09190

8. Protoporphyrinogen Oxidase (Ppox), EC 1.3.3.4
   3 O2 + 2 ProtoporphyrinogenIX ⇌ 6 H2O + 2 Protoporphyrin  (cytosol)
   Genes: ppul:RO07_07255

9. Magnesium-protoporphyrin IX chelatase, EC 6.6.1.1
   Mg + Protoporphyrin + H2O + ATP ⇌ Mg-protoporphyrin IX + ADP + Phosphate + 3 H+  (cytosol)
   Genes: paut:Pdca_14000 or pdl:Pyrde_1416

10. FCLT, EC 4.99.1.1
   Protoporphyrin + Fe2+ ⇌ Heme + 2 H+  (cytosol)
   Genes: ppul:RO07_03525

11. Heme O Biosynthesis, EC 2.5.1.-
   H2O + Heme + Farnesyldiphosphate ⇌ hemeO + PPi + H+  (cytosol)
   Genes: ppul:RO07_11055

12. Uroporphyrinogen Methyltransferase, EC 2.1.1.107
   2 S-Adenosyl-L-methionine + UroporphyrinogenIII ⇌ Precorrin 2 + 2 S-Adenosyl-homocysteine + H+  (cytosol)
   Genes: ppul:RO07_02265 or ppul:RO07_14940 or ppno:DA70_24610 or xct:J151_02316

13. S-Adenosyl-L-Methionine:Cobalt-Precorrin-5B (C1)-Methyltransferase, EC 2.1.1.195
   Cobalt-precorrin 5B + S-Adenosyl-L-methionine ⇌ Cobalt-precorrin 6 + S-Adenosyl-homocysteine + H+  (cytosol)
   Genes: fpra:CG447_11805 or pth:PTH_0951

14. ATP:cobinamide Cobeta-adenosyltransferase, EC 2.5.1.17
   Cobinamide + ATP ⇌ Triphosphate + Adenosyl cobinamide  (cytosol)
   Genes: tto:Thethe_02117 or ppul:RO07_15205 or ppul:RO07_03575

15. ATP:cob(I)yrinic acid-a,c-diamide Cobeta-adenosyltransferase, EC 2.5.1.17
   Cob(I)yrinate diamide + ATP ⇌ Adenosyl cobyrinate diamide + Triphosphate  (cytosol)
   Genes: tto:Thethe_02117 or ppul:RO07_15205 or ppul:RO07_03575

16. Atp:Cob(I)Alamin Co-Beta-Adenosyltransferase, EC 2.5.1.17
   Cbl + ATP ⇌ Calomide + Triphosphate  (cytosol)
   Genes: tto:Thethe_02117 or ppul:RO07_15205 or ppul:RO07_03575

17. Cobs, EC 2.7.8.26
   Adenosylcobinamide-GDP + alpha-Ribazole ⇌ H+ + GMP + Calomide  (cytosol)
   Genes: ppul:RO07_15215

18. adenosylcobyric acid synthase (glutamine-hydrolysing), EC 6.3.5.10
   4 H2O + 4 ATP + 4 L-Glutamine + Adenosyl cobyrinate diamide ⇌ Adenosylcobyric acid + 4 ADP + 4 Phosphate + 4 L-Glutamate + 4 H+  (cytosol)
   Genes: ppul:RO07_15270 or dvn:HQ394_03735

19. Adenosylcobinamide-Phosphate Synthase, EC 6.3.1.10
   (R)-1-Aminopropan-2-yl phosphate + Adenosylcobyric acid + ATP ⇌ Adenosyl cobinamide phosphate + ADP + Phosphate + H+  (cytosol)
   Genes: ppul:RO07_15255 or ppul:RO07_15260 or ppul:RO07_17350 or spmi:K663_18321

20. rxn04413, EC 2.7.1.156
   GTP + Adenosyl cobinamide ⇌ GDP + H+ + Adenosyl cobinamide phosphate  (cytosol)
   Genes: ppul:RO07_15265

21. Adenosyl cobinamide phosphate guanyltransferase, EC 2.7.7.62
   GTP + Adenosyl cobinamide phosphate ⇌ Adenosylcobinamide-GDP + PPi  (cytosol)
   Genes: ppul:RO07_15265

22. Adenosyl cobinamide kinase, EC 2.7.1.156
   Adenosyl cobinamide + ATP ⇌ Adenosyl cobinamide phosphate + ADP + H+  (cytosol)
   Genes: ppul:RO07_15265

23. adenosylcobyric acid:(R)-1-aminopropan-2-ol ligase (ADP-forming), EC 6.3.1.10
   1-Aminopropan-2-ol + ATP + Adenosylcobyric acid ⇌ Adenosyl cobinamide + ADP + Phosphate + H+  (cytosol)
   Genes: ppul:RO07_15255 or ppul:RO07_15260 or ppul:RO07_17350 or spmi:K663_18321

24. RXN-10642, EC 4.1.1.37
   UroporphyrinogenI + 4 H+ → CoproporphyrinogenI + 4 CO2  (cytosol)
   Genes: ppul:RO07_07620

25. Atp-Dependent Ferredoxin:Protochlorophyllide-A 7,8-Oxidoreductase, EC 1.18.-.-, 1.3.7.7
   Protochlorophyllide + H2O + ATP + H+ ⇌ Chlorophyllide + ADP + Phosphate  (cytosol)
   Genes: paa:Paes_2027

26. Hydrogenobyrinic-Acid-A,C-Diamide:Cobalt Cobalt-Ligase (Adp-Forming), EC 6.6.1.2
   Co2+ + Hydrogenobyrinate diamide + H2O + ATP ⇌ Cob(II)yrinate diamide + ADP + Phosphate + 5 H+  (cytosol)
   Genes: ppul:RO07_12120 or ppul:RO07_12125

27. Ferroxidase, Iron Ii:Oxygen Oxidoreductase, EC 1.16.3.1
   4 Fe2+ + O2 + 4 H+ ⇌ 4 fe3 + 2 H2O  (cytosol)
   Genes: rbar:AWN76_002460 or mag:amb3037 or ppul:RO07_14535 or ppul:RO07_13125

28. CobT, EC 2.4.2.21
   Dimethylbenzimidazole + Nicotinate ribonucleotide ⇌ Niacin + alpha-Ribazole 5'-phosphate + H+  (cytosol)
   Genes: bpl:BURPS1106A_1037 or ppul:RO07_15210 or bpsa:BBU_1201 or haxi:HAALTHF_42550n

29. alpha-ribazole 5-phosphate phosphatase, EC 3.1.3.73
   H2O + alpha-Ribazole 5'-phosphate → alpha-Ribazole + Phosphate  (cytosol)
   Genes: ppul:RO07_15220 or kre:GWK63_00375

30. Anaerobic Cobalt Chelatase, EC 4.99.1.3
   Sirohydrochlorin + Co2+ ⇌ Cobalt-precorrin 2 + 2 H+  (cytosol)
   Genes: lkm:EFP84_20260 or ppul:RO07_14945 or kal:KALB_1452

Genes: ppul:RO07_15255, ppul:RO07_15260, ppul:RO07_17350, spmi:K663_18321, ppul:RO07_02630, ppul:RO07_14695, ppul:RO07_15645, snr:SNOUR_37845, tto:Thethe_02117, ppul:RO07_15205, ppul:RO07_03575, ppul:RO07_07620, pfib:PI93_021655, paa:Paes_2027, paut:Pdca_14000, pdl:Pyrde_1416, ppul:RO07_15270, dvn:HQ394_03735, ppul:RO07_12120, ppul:RO07_12125, rbar:AWN76_002460, mag:amb3037, ppul:RO07_14535, ppul:RO07_13125, ppul:RO07_02265, ppul:RO07_14940, ppno:DA70_24610, xct:J151_02316, bpl:BURPS1106A_1037, ppul:RO07_15210, bpsa:BBU_1201, haxi:HAALTHF_42550n, ppul:RO07_03525, ppul:RO07_15375, lkm:EFP84_20260, ppul:RO07_14945, kal:KALB_1452, ppul:RO07_15220, kre:GWK63_00375, sti:Sthe_2394, ppul:RO07_09190, ppul:RO07_15215, ppul:RO07_06745, brad:BF49_6537, fpra:CG447_11805, pth:PTH_0951, ppul:RO07_15265, ppul:RO07_07255, ppul:RO07_11055